GMP biosynthesis in Myxococcus llanfairpwllgwyngyllgogerychwyrndrobwllllantysiliogogogochensis

Class: Purine metabolism. Proteins placed by automatic annotation (unreviewed entries).

Sub-pathway: GMP from XMP (L-Gln route)
Step 1 of 1: GMP synthase (glutamine-hydrolyzing) (EC 6.3.5.2). Genes: guaA (FJV41_04135, A0A540X7T9)
  XMP + L-glutamine + ATP + H2O = GMP + L-glutamate + AMP + diphosphate + 2 H(+) [RHEA:11680]
